Alanine and Aspartate Metabolism in Clostridium chromiireducens DSM 23318
Subsystem of EMBL GEMs Clostridium chromiireducens DSM 23318, a genome-scale metabolic model of Clostridium chromiireducens DSM 23318. It holds 9 reactions and 11 genes.
The model file names no subsystems; reactions are grouped by the subsystem or pathway that their identifiers have in BiGG, VMH, KEGG or MetaCyc, so a group may be only a fragment of its pathway.

1. Alanine racemase (ALAR), EC 5.1.1.1
   L-Alanine <=> D-Alanine  (cytosol)
   Genes: WP_079438647.1

2. L-alanine transaminase (ALATA_L), EC 2.6.1.2
   2-Oxoglutarate + L-Alanine <=> L-Glutamate + Pyruvate  (cytosol)
   Genes: WP_079441463.1 or WP_079441504.1

3. Aspartate transaminase (ASPTA), EC 2.6.1.1
   2-Oxoglutarate + L-Aspartate <=> L-Glutamate + Oxaloacetate  (cytosol)
   Genes: WP_079438779.1 or WP_079438873.1 or WP_079439201.1 or WP_079441463.1

4. E L-alanine-alpha-keto acid aminotransferase (ASPTA6), EC 2.6.1.12
   L-Alanine + Oxaloacetate <=> L-Aspartate + Pyruvate  (cytosol)
   Genes: WP_079438873.1

5. Asparagine synthase (glutamine-hydrolysing) (ASNS1), EC 6.3.5.4
   L-Aspartate + ATP + L-Glutamine + H2O => AMP + L-Asparagine + L-Glutamate + H+ + Diphosphate  (cytosol)
   Genes: WP_079438470.1

6. L-asparaginase (ASNN), EC 3.5.1.38
   L-Asparagine + H2O => L-Aspartate + Ammonium  (cytosol)
   Genes: WP_079439753.1

7. L-aspartase (ASPT), EC 4.3.1.1
   L-Aspartate => Fumarate + Ammonium  (cytosol)
   Genes: WP_079441191.1 or WP_079441815.1

8. Aspartate semialdehyde dehydrogenase  irreversible (ASADi), EC 1.2.1.11
   4-Phospho-L-aspartate + H+ + Nicotinamide adenine dinucleotide phosphate - reduced => L-Aspartate 4-semialdehyde + Nicotinamide adenine dinucleotide phosphate + Phosphate  (cytosol)
   Genes: WP_079441350.1

9. L-asparaginase (ASNNpp), EC 3.5.1.38
   L-Asparagine + H2O => L-Aspartate + Ammonium  (periplasm)
   Genes: WP_079439753.1